Organism: Natranaeroarchaeum sulfidigenes AArc-S, genome GCF_017094485.1 (Euryarchaeota); 2 of 2 orthologous groups of one pathway present.

- AdhE, Succinate-semialdehyde dehydrogenase (COG1012; EC 1.2.1.16): AArcS_RS01685 (WP_238478693.1, 528 aa), AArcS_RS10270 (WP_238477326.1, 502 aa)
  (1) succinate semialdehyde + NADP(+) + H2O = succinate + NADPH + 2 H(+). (2) succinate semialdehyde + NAD(+) + H2O = succinate + NADH + 2 H(+)
- PutA, Proline dehydrogenase (COG0506; EC 1.5.5.2): AArcS_RS03810 (WP_238479095.1, 278 aa)
  L-proline + a quinone = (S)-1-pyrroline-5-carboxylate + a quinol + H(+)

Pathway or system: Proline degradation.
